Myo-inositol degradation into acetyl-CoA in Fictibacillus enclensis

Class: Polyol metabolism. Proteins placed by automatic annotation (unreviewed entries).

Sub-pathway: acetyl-CoA from myo-inositol
Step 1 of 7: inositol 2-dehydrogenase (EC 1.1.1.18); D-chiro-inositol 1-dehydrogenase (EC 1.1.1.369). Genes: iolG (AS030_21300, A0A0V8IYC7)
  myo-inositol + NAD(+) = scyllo-inosose + NADH + H(+) [RHEA:16949]
  1D-chiro-inositol + NAD(+) = scyllo-inosine + NADH + H(+) [RHEA:25832]
Step 2 of 7: myo-inosose-2 dehydratase (EC 4.2.1.44). Genes: iolE (AS030_21290, A0A0V8IYM4)
  scyllo-inosose = 3D-3,5/4-trihydroxycyclohexane-1,2-dione + H2O [RHEA:14065]
Step 3 of 7: 3D-(3,5/4)-trihydroxycyclohexane-1,2-dione acylhydrolase (decyclizing) (EC 3.7.1.22). Genes: iolD (AS030_21245, A0A0V8IZ20)
  3D-3,5/4-trihydroxycyclohexane-1,2-dione + H2O = 5-deoxy-D-glucuronate + H(+) [RHEA:25836]
Step 4 of 7: 5-deoxy-glucuronate isomerase (EC 5.3.1.30). Genes: iolB (AS030_21235, A0A0V8IY47)
  5-deoxy-D-glucuronate = 5-dehydro-2-deoxy-D-gluconate [RHEA:25840]
Step 5 of 7: 5-dehydro-2-deoxygluconokinase (EC 2.7.1.92). Genes: iolC (AS030_21240, A0A0V8IYD1)
  5-dehydro-2-deoxy-D-gluconate + ATP = 6-phospho-5-dehydro-2-deoxy-D-gluconate + ADP + H(+) [RHEA:13497]
Step 7 of 7: methylmalonate-semialdehyde dehydrogenase (CoA acylating) (EC 1.2.1.27). Genes: iolA (AS030_21230, A0A0V8IYR6)
  2-methyl-3-oxopropanoate + NAD(+) + CoA + H2O = propanoyl-CoA + hydrogencarbonate + NADH + H(+) [RHEA:20804]
  3-oxopropanoate + NAD(+) + CoA + H2O = hydrogencarbonate + acetyl-CoA + NADH + H(+) [RHEA:76615]
Step 7 of 7: methylmalonate-semialdehyde dehydrogenase (CoA acylating) (EC 1.2.1.27). Genes: iolA (AS030_08345, A0A0V8JEP6)
  3-oxopropanoate + NAD(+) + CoA + H2O = hydrogencarbonate + acetyl-CoA + NADH + H(+) [RHEA:76615]
  2-methyl-3-oxopropanoate + NAD(+) + CoA + H2O = propanoyl-CoA + hydrogencarbonate + NADH + H(+) [RHEA:20804]
